Fatty Acid Degradation in Lactobacillus heilongjiangensis DSM 28069
Subsystem of EMBL GEMs Lactobacillus heilongjiangensis DSM 28069, a genome-scale metabolic model of Lactobacillus heilongjiangensis DSM 28069. It holds 3 reactions and 2 genes.
The model file names no subsystems; reactions are grouped by the subsystem or pathway that their identifiers have in BiGG, VMH, KEGG or MetaCyc, so a group may be only a fragment of its pathway.

1. Acyl-CoA dehydrogenase (butanoyl-CoA), EC 1.3.99.2
   Crotonoyl-CoA + H+ + NADH -> Butanoyl-CoA + NAD+  (cytosol)
   Genes: WP_041499773.1

2. Acyl-CoA dehydrogenase (hexanoyl-CoA), EC 1.3.1.44
   H+ + Trans-Hex-2-enoyl-CoA + NADH -> Hexanoyl-CoA (n-C6:0CoA) + NAD+  (cytosol)
   Genes: WP_041499773.1

3. Fatty acid  CoA ligase  tetradecanoate
   ATP + CoA + Tetradecanoate (n-C14:0) -> AMP + Diphosphate + Tetradecanoyl-CoA (n-C14:0CoA)  (cytosol)
   Genes: WP_041501138.1